One subsystem of 2817477.3 (emmamglass/ProbioticsAndWomensHealth), a genome-scale metabolic model of Bacillus paramobilis: 8 reactions and 17 genes.
The model file names no subsystems; reactions are grouped by the subsystem or pathway that their identifiers have in BiGG, VMH, KEGG or MetaCyc, so a group may be only a fragment of its pathway.
Identifiers like aqt:FN924_15425 are KEGG genes, often of other species, which seem to stand in for this genome's matching genes.

reaction | equation | compartment | EC | gene rule | PMID
Hexokinase | D-Glucose + ATP ⇌ D-glucose-6-phosphate + ADP + H+ | cytosol | 2.7.1.1, 2.7.1.2 | aqt:FN924_15425 or bwd:CT694_09765 or mnr:ACZ75_24340 or myl:C3E77_01360 or aon:DEH84_11885 or bce:BC0441 or bwd:CT694_22935 | -
Myo-Inositol-1(Or 4)-Monophosphatase | Inositol 3-phosphate + H2O → Phosphate + L-Inositol | cytosol | 3.1.3.25 | eat:EAT1b_2794 or bwd:CT694_21275 | -
myo-Inositol:NAD+ 2-oxidoreductase | L-Inositol + NAD ⇌ 2-Inosose + NADH + H+ | cytosol | 1.1.1.18 | tkr:C7K43_01840 or tes:BW730_14015 or too:C7K38_08570 | -
Dttp:Alpha-D-Glucose-1-Phosphate Thymidylyltransferase | Glucose-1-phosphate + TTP ⇌ PPi + dTDPglucose | cytosol | 2.7.7.24 | bcu:BCAH820_1296 | -
Dtdp-Glucose 4,6-Dehydratase | dTDPglucose → H2O + dTDP-4-oxo-6-deoxy-D-glucose | cytosol | 4.2.1.46 | bca:BCE_1337 | -
dTDP-4-dehydro-6-deoxy-D-glucose 3,5-epimerase | dTDP-4-oxo-6-deoxy-D-glucose ⇌ dTDP-4-oxo-L-rhamnose | cytosol | 5.1.3.13 | bwd:CT694_06610 | -
Dtdp-4-Dehydrorhamnose Reductase | dTDP-4-oxo-L-rhamnose + NADPH + H+ ⇌ dTDP-rhamnose + NADP | cytosol | 1.1.1.133 | bwd:CT694_06620 | -
ATP:streptomycin 6-phosphotransferase | Streptomycin + ATP ⇌ Streptomycin 6-phosphate + ADP + H+ | cytosol | 2.7.1.72 | cbd:CBUD_1665 | -

Genes: aqt:FN924_15425, bwd:CT694_09765, mnr:ACZ75_24340, myl:C3E77_01360, aon:DEH84_11885, bce:BC0441, bwd:CT694_22935, tkr:C7K43_01840, tes:BW730_14015, too:C7K38_08570, bwd:CT694_06620, eat:EAT1b_2794, bwd:CT694_21275, bwd:CT694_06610, bcu:BCAH820_1296, bca:BCE_1337, cbd:CBUD_1665

Subsystem: Streptomycin biosynthesis